7-cyano-7-deazaguanine biosynthesis in Hyphomicrobium facile

Class: Purine metabolism. Proteins placed by automatic annotation (unreviewed entries).

Member: 6-carboxytetrahydropterin synthase (EC 4.1.2.50). Genes: SAMN04488557_1647 (A0A1I7NDD2), SAMN04488557_3685 (A0A1I7NUY4)
  7,8-dihydroneopterin 3'-triphosphate + H2O = 6-carboxy-5,6,7,8-tetrahydropterin + triphosphate + acetaldehyde + 2 H(+) [RHEA:27966]
Member: 7-carboxy-7-deazaguanine synthase (EC 4.3.99.3). Genes: queE (SAMN04488557_3684, A0A1I7NUW9)
  6-carboxy-5,6,7,8-tetrahydropterin + H(+) = 7-carboxy-7-carbaguanine + NH4(+) [RHEA:27974]
Member: 7-cyano-7-deazaguanine synthase (EC 6.3.4.20). Genes: queC (SAMN04488557_3682, A0A1I7NUW5)
  7-carboxy-7-carbaguanine + NH4(+) + 2 ATP = 7-cyano-7-carbaguanine + 2 AMP + 2 diphosphate + 2 H(+) [RHEA:27982]
